# Carbapenem biosynthesis - Thermodesulfobium acidiphilum
KEGG pathway taci00332
Organism: Thermodesulfobium acidiphilum (Prokaryotes > Bacteria > Thermodesulfobiota > Thermodesulfobium)
Derived from the reference map by orthology, which does not show that the pathway is active here.
Only part of this genome's gene assignments is listed here.
Class: Metabolism > Biosynthesis of other secondary metabolites

Reactions:
* L-Glutamate => L-Glutamyl 5-phosphate. ATP + L-Glutamate <=> ADP + L-Glutamyl 5-phosphate (R00239, EC 2.7.2.11). Catalysed by glutamate 5-kinase: TDSAC_1335.
* L-Glutamyl 5-phosphate => L-Glutamate 5-semialdehyde. L-Glutamate 5-semialdehyde + Orthophosphate + NADP+ <=> L-Glutamyl 5-phosphate + NADPH + H+ (R03313, EC 1.2.1.41). Catalysed by glutamate-5-semialdehyde dehydrogenase: TDSAC_1334.
